# RNA processing > organelle machinery > post-transcriptional gene expression regulation > plastidial RNA processing factor (SVR7)

Organism: Davidia involucrata
Source: MapMan bin assignment (PLAZA 5.0)

Genes assigned to this bin (1):
- Dinv15359

Identifier: 16.11.5.9
Parent bin: RNA processing > organelle machinery > post-transcriptional gene expression regulation
